Peptidoglycan biosynthesis - Paenibacillus durus
KEGG pathway pdu00550
Organism: Paenibacillus durus (Prokaryotes > Bacteria > Bacilli > Paenibacillus)
Projected from a reference pathway through KEGG orthologs, so not all of it need apply to this organism.
Class: Metabolism > Glycan biosynthesis and metabolism

Peptidoglycan is a macromolecule made of long aminosugar strands cross-linked by short peptides. It forms the cell wall in bacteria surrounding the cytoplasmic membrane. The glycan strands are typically comprised of repeating N-acetylglucosamine (GlcNAc) and N-acetylmuramic acid (MurNAc) disaccharides. Each MurNAc is linked to a peptide of three to five amino acid residues. Disaccharide subunits are first assembled on the cytoplasmic side of the bacterial membrane on a polyisoprenoid anchor (lipid I and II). Polymerization of disaccharide subunits by transglycosylases and cross-linking of glycan strands by transpeptidases occur on the other side of the membrane. Bacterial cell wall biosynthesis inhibitors form a major class of antibiotics.

Reactions
* UDP-N-acetyl-alpha-D-glucosamine => UDP-N-acetyl-3-(1-carboxyvinyl)-D-glucosamine. Phosphoenolpyruvate + UDP-N-acetyl-alpha-D-glucosamine <=> UDP-N-acetyl-3-(1-carboxyvinyl)-D-glucosamine + Orthophosphate (R00660, EC 2.5.1.7). Catalysed by UDP-N-acetylglucosamine 1-carboxyvinyltransferase: PDUR_00615, PDUR_19810, PDUR_25415.
* UDP-N-acetyl-3-(1-carboxyvinyl)-D-glucosamine => UDP-N-acetylmuramate. UDP-N-acetylmuramate + NAD+ <=> UDP-N-acetyl-3-(1-carboxyvinyl)-D-glucosamine + NADH + H+ (R03191, EC 1.3.1.98). Catalysed by UDP-N-acetylmuramate dehydrogenase: murB (PDUR_15195).
* UDP-N-acetylmuramate => UDP-N-acetylmuramoyl-L-alanine. ATP + UDP-N-acetylmuramate + L-Alanine <=> ADP + Orthophosphate + UDP-N-acetylmuramoyl-L-alanine (R03193, EC 6.3.2.8). Catalysed by UDP-N-acetylmuramate--alanine ligase: murC (PDUR_20865).
* UDP-N-acetylmuramoyl-L-alanine => UDP-N-acetylmuramoyl-L-alanyl-D-glutamate. ATP + UDP-N-acetylmuramoyl-L-alanine + D-Glutamate <=> ADP + Orthophosphate + UDP-N-acetylmuramoyl-L-alanyl-D-glutamate (R02783, EC 6.3.2.9). Catalysed by UDP-N-acetylmuramoylalanine--D-glutamate ligase: murD (PDUR_19825).
* UDP-N-acetylmuramoyl-L-alanyl-gamma-D-glutamyl-L-lysine + D-Alanyl-D-alanine => UDPMurNAc(oyl-L-Ala-D-gamma-Glu-L-Lys-D-Ala-D-Ala). ATP + UDP-N-acetylmuramoyl-L-alanyl-gamma-D-glutamyl-L-lysine + D-Alanyl-D-alanine <=> ADP + Orthophosphate + UDPMurNAc(oyl-L-Ala-D-gamma-Glu-L-Lys-D-Ala-D-Ala) (R04573, EC 6.3.2.10). Catalysed by UDP-N-acetylmuramoyl-tripeptide--D-alanyl-D-alanine ligase: PDUR_19835.
* UDPMurNAc(oyl-L-Ala-D-gamma-Glu-L-Lys-D-Ala-D-Ala) + di-trans,poly-cis-Undecaprenyl phosphate => MurAc(oyl-L-Ala-D-gamma-Glu-L-Lys-D-Ala-D-Ala)-diphospho-undecaprenol. UDPMurNAc(oyl-L-Ala-D-gamma-Glu-L-Lys-D-Ala-D-Ala) + di-trans,poly-cis-Undecaprenyl phosphate <=> UMP + MurAc(oyl-L-Ala-D-gamma-Glu-L-Lys-D-Ala-D-Ala)-diphospho-undecaprenol (R05629, EC 2.7.8.13). Catalysed by phospho-N-acetylmuramoyl-pentapeptide-transferase: PDUR_19830.
* MurAc(oyl-L-Ala-D-gamma-Glu-L-Lys-D-Ala-D-Ala)-diphospho-undecaprenol => Undecaprenyl-diphospho-N-acetylmuramoyl-(N-acetylglucosamine)-L-alanyl-gamma-D-glutamyl-L-lysyl-D-alanyl-D-alanine. MurAc(oyl-L-Ala-D-gamma-Glu-L-Lys-D-Ala-D-Ala)-diphospho-undecaprenol + UDP-N-acetyl-alpha-D-glucosamine <=> Undecaprenyl-diphospho-N-acetylmuramoyl-(N-acetylglucosamine)-L-alanyl-gamma-D-glutamyl-L-lysyl-D-alanyl-D-alanine + UDP (R05662, EC 2.4.1.227). Catalysed by UDP-N-acetylglucosamine--N-acetylmuramyl-(pentapeptide) pyrophosphoryl-undecaprenol N-acetylglucosamine transferase: PDUR_19815.
* UDP-N-acetylmuramoyl-L-alanyl-D-glutamate => UDP-N-acetylmuramoyl-L-alanyl-gamma-D-glutamyl-meso-2,6-diaminopimelate. ATP + UDP-N-acetylmuramoyl-L-alanyl-D-glutamate + meso-2,6-Diaminoheptanedioate <=> ADP + Orthophosphate + UDP-N-acetylmuramoyl-L-alanyl-gamma-D-glutamyl-meso-2,6-diaminopimelate (R02788, EC 6.3.2.13). Catalysed by UDP-N-acetylmuramoyl-L-alanyl-D-glutamate--2,6-diaminopimelate ligase: PDUR_19840.
* UDP-N-acetylmuramoyl-L-alanyl-gamma-D-glutamyl-meso-2,6-diaminopimelate + D-Alanyl-D-alanine => UDP-N-acetylmuramoyl-L-alanyl-D-glutamyl-6-carboxy-L-lysyl-D-alanyl-D-alanine. ATP + UDP-N-acetylmuramoyl-L-alanyl-gamma-D-glutamyl-meso-2,6-diaminopimelate + D-Alanyl-D-alanine <=> ADP + Orthophosphate + UDP-N-acetylmuramoyl-L-alanyl-D-glutamyl-6-carboxy-L-lysyl-D-alanyl-D-alanine (R04617, EC 6.3.2.10). Catalysed by UDP-N-acetylmuramoyl-tripeptide--D-alanyl-D-alanine ligase: PDUR_19835.
* UDP-N-acetylmuramoyl-L-alanyl-D-glutamyl-6-carboxy-L-lysyl-D-alanyl-D-alanine + di-trans,poly-cis-Undecaprenyl phosphate => Undecaprenyl-diphospho-N-acetylmuramoyl-L-alanyl-D-glutamyl-meso-2,6-diaminopimeloyl-D-alanyl-D-alanine. UDP-N-acetylmuramoyl-L-alanyl-D-glutamyl-6-carboxy-L-lysyl-D-alanyl-D-alanine + di-trans,poly-cis-Undecaprenyl phosphate <=> UMP + Undecaprenyl-diphospho-N-acetylmuramoyl-L-alanyl-D-glutamyl-meso-2,6-diaminopimeloyl-D-alanyl-D-alanine (R05630, EC 2.7.8.13). Catalysed by phospho-N-acetylmuramoyl-pentapeptide-transferase: PDUR_19830.
* Undecaprenyl-diphospho-N-acetylmuramoyl-L-alanyl-D-glutamyl-meso-2,6-diaminopimeloyl-D-alanyl-D-alanine => Undecaprenyl-diphospho-N-acetylmuramoyl-(N-acetylglucosamine)-L-alanyl-D-glutamyl-meso-2,6-diaminopimeloyl-D-alanyl-D-alanine. Undecaprenyl-diphospho-N-acetylmuramoyl-L-alanyl-D-glutamyl-meso-2,6-diaminopimeloyl-D-alanyl-D-alanine + UDP-N-acetyl-alpha-D-glucosamine <=> Undecaprenyl-diphospho-N-acetylmuramoyl-(N-acetylglucosamine)-L-alanyl-D-glutamyl-meso-2,6-diaminopimeloyl-D-alanyl-D-alanine + UDP (R05032, EC 2.4.1.227). Catalysed by UDP-N-acetylglucosamine--N-acetylmuramyl-(pentapeptide) pyrophosphoryl-undecaprenol N-acetylglucosamine transferase: PDUR_19815.
* UDP-N-acetyl-3-(1-carboxyvinyl)-D-glucosamine => UDP-N-acetylmuramate. UDP-N-acetylmuramate + NADP+ <=> UDP-N-acetyl-3-(1-carboxyvinyl)-D-glucosamine + NADPH + H+ (R03192, EC 1.3.1.98). Catalysed by UDP-N-acetylmuramate dehydrogenase: murB.
* D-Alanine <=> D-Alanyl-D-alanine. ATP + 2 D-Alanine <=> ADP + Orthophosphate + D-Alanyl-D-alanine (R01150, EC 6.3.2.4). Catalysed by D-alanine-D-alanine ligase: ddl (PDUR_03300).
* di-trans,poly-cis-Undecaprenol => di-trans,poly-cis-Undecaprenyl phosphate. ATP + di-trans,poly-cis-Undecaprenol <=> ADP + di-trans,poly-cis-Undecaprenyl phosphate (R05626, EC 2.7.1.66). Catalysed by undecaprenol kinase: PDUR_20095.
* trans,trans-Farnesyl diphosphate => di-trans,poly-cis-Undecaprenyl diphosphate. trans,trans-Farnesyl diphosphate + 8 Isopentenyl diphosphate <=> di-trans,poly-cis-Undecaprenyl diphosphate + 8 Diphosphate (R06447, EC 2.5.1.31). Catalysed by undecaprenyl diphosphate synthase: PDUR_16400.
* di-trans,poly-cis-Undecaprenyl diphosphate => di-trans,poly-cis-Undecaprenyl phosphate. di-trans,poly-cis-Undecaprenyl diphosphate + H2O <=> di-trans,poly-cis-Undecaprenyl phosphate + Orthophosphate (R05627, EC 3.6.1.27). Catalysed by undecaprenyl-diphosphatase: PDUR_09665, PDUR_11250, PDUR_18660.

Other genes on the map
* PDUR_24690: hypothetical protein [K12555; EC 2.4.99.28, 3.4.16.4]
* PDUR_00560: carboxypeptidase [K21464; EC 2.4.99.28, 3.4.16.4]
* PDUR_12620: stage V sporulation protein E [K03588; EC 2.4.99.28]
* PDUR_19820: stage V sporulation protein E [K03588; EC 2.4.99.28]
* PDUR_25520: cell cycle protein [K05837; EC 2.4.99.28]
* PDUR_19845: stage V sporulation protein
* (sporulation-specific: penicillin-binding protein)
* PDUR_22330: cell division protein FtsI [K21465]
* PDUR_00405: peptidase M15 [K07258; EC 3.4.16.4]
* PDUR_17705: peptidase M15 [K07258; EC 3.4.16.4]
* PDUR_17870: D-alanyl-D-alanine carboxypeptidase [K07258; EC 3.4.16.4]
* PDUR_25665: peptidase M15 [K07260; EC 3.4.17.14]
